Gut microbiome atlas model msp_0662: Selenocompound metabolism
Organism: bacterium OL-1 (metagenomic species pangenome msp_0662)
5 reactions.
The model file names no subsystems; reactions are grouped by the subsystem or pathway that their identifiers have in BiGG, VMH, KEGG or MetaCyc, so a group may be only a fragment of its pathway.

1. Selenomethionine methanethiol-lyase (deaminating), EC 4.4.1.11
   H2O + Selenomethionine <=> NH3 + 2-Oxobutyrate + Methaneselenol  (cytosol)

2. Selenocystathionine L-homocysteine-lyase (deaminating), EC 4.4.1.8
   H2O + Selenocystathionine => NH3 + Pyruvate + Selenohomocysteine  (cytosol)

3. Hydrogen selenide:NADP+ oxidoreductase, EC 1.8.1.-
   3 NADPH + 3 H+ + Selenite => 3 H2O + 3 NADP + Selenide  (cytosol)

4. ATP:selenide, water phosphotransferase, EC 2.7.9.3
   H2O + ATP + Selenide <=> Phosphate + AMP + 2 H+ + Selenophosphate  (cytosol)

5. selenocysteine synthase, EC 2.9.1.1
   2 H+ + Selenophosphate + L-Seryl-tRNA(Sec) <=> Phosphate + L-Selenocysteinyl-tRNA(Sec)  (cytosol)